GDP-L-fucose biosynthesis via de novo pathway in Mucor lusitanicus CBS 277.49

Class: Nucleotide-sugar biosynthesis. Proteins placed by automatic annotation (unreviewed entries).

Other members. Genes: MUCCIDRAFT_157100 (A0A168J0R6)
